N(7)-methylguanine-tRNA biosynthesis in Roseateles aquatilis

Class: tRNA modification. Proteins placed by automatic annotation (unreviewed entries).

Member: tRNA (guanine(46)-N(7))-methyltransferase (EC 2.1.1.33). Genes: trmB (CDN99_00285, A0A246JK62)
  guanosine(46) in tRNA + S-adenosyl-L-methionine = N(7)-methylguanosine(46) in tRNA + S-adenosyl-L-homocysteine [RHEA:42708]
